Organism: Brassica napus
Source: MapMan bin assignment (PLAZA 5.0)

Genes assigned to this bin (4):
C04p56280, A07p17940, C04p24500, A04p20510

MapMan bin: Protein homeostasis > ubiquitin-proteasome system > 26S proteasome > 20S core particle > alpha-type components > component alpha type-7
Identifier: 19.2.5.1.1.7
Parent bin: Protein homeostasis > ubiquitin-proteasome system > 26S proteasome > 20S core particle > alpha-type components
